DTMP biosynthesis via salvage pathway in Vibrio galatheae

Class: Pyrimidine metabolism. Proteins placed by automatic annotation (unreviewed entries).

Sub-pathway: dTMP from thymine
Step 1 of 2: thymidine phosphorylase (EC 2.4.2.4); pyrimidine-nucleoside phosphorylase (EC 2.4.2.2). Genes: deoA (TW81_14245, A0A0F4NGJ8)
  thymidine + phosphate = 2-deoxy-alpha-D-ribose 1-phosphate + thymine [RHEA:16037]
